# RNA processing > organelle machinery > RNA modification > C-to-U RNA editing > RNA editing co-factor (WTG1)

Organism: Eucalyptus grandis
Source: MapMan bin assignment (PLAZA 5.0)

Genes assigned to this bin (1):
- LOC104437658 (nephrocystin-3)

Identifier: 16.11.3.3.5
Parent bin: RNA processing > organelle machinery > RNA modification > C-to-U RNA editing
